Pathway: Pentose and glucuronate interconversions - Empidonax traillii (willow flycatcher)
KEGG pathway etl00040
Organism: Empidonax traillii (willow flycatcher) (Eukaryotes > Animals > Birds > Passeriformes)
Projected from a reference pathway through KEGG orthologs, so not all of it need apply to this organism.
Class: Metabolism > Carbohydrate metabolism

Glucuronate pathway (uronate pathway) (module M00014, complete in this genome)
Step 1: UDP-glucose <=> UDP-glucuronate. UDP-glucose + H2O + 2 NAD+ <=> UDP-glucuronate + 2 NADH + 2 H+ (R00286, EC 1.1.1.22). Catalysed by UDPglucose 6-dehydrogenase: UGDH (114059751).
Step 2: UDP-glucuronate <=> beta-D-Glucuronoside. UDP-glucuronate + ROH <=> UDP + beta-D-Glucuronoside (R01383, EC 2.4.1.17). Catalysed by glucuronosyltransferase: 114062180, 114070160, 114070162, 114070163, 114070164, 114070165, 114070169, 114070339, 114071180, 114071182, 114071183, 114071184, 114071185, 114071187, 114071188, 114071189.
Step 3: beta-D-Glucuronoside => D-Glucuronate. H2O + beta-D-Glucuronoside <=> D-Glucuronate + Alcohol (R01478, EC 3.2.1.31). Catalysed by beta-glucuronidase: GUSB (114060511); klotho: KL (114069730).
Step 4: D-Glucuronate <=> L-Gulonate. L-Gulonate + NADP+ <=> D-Glucuronate + NADPH + H+ (R01481, EC 1.1.1.2). Catalysed by alcohol dehydrogenase (NADP+): AKR1A1 (114062136).
Step 5: L-Gulonate <=> 3-Dehydro-L-gulonate. L-Gulonate + NAD+ <=> 3-Dehydro-L-gulonate + NADH + H+ (R02640, EC 1.1.1.45). Catalysed by L-gulonate 3-dehydrogenase: CRYL1 (114057805).
Step 6: 3-Dehydro-L-gulonate <=> L-Xylulose. Reaction R01905. No gene is listed for this step.
Step 7: L-Xylulose <=> Xylitol. Xylitol + NADP+ <=> L-Xylulose + NADPH + H+ (R01904, EC 1.1.1.10). Catalysed by L-xylulose reductase: DCXR (114060328).
Step 8: Xylitol <=> D-Xylulose. Xylitol + NAD+ <=> D-Xylulose + NADH + H+ (R01896, EC 1.1.1.14). Catalysed by L-iditol 2-dehydrogenase: SORD (114060324).
Step 9: D-Xylulose <=> D-Xylulose 5-phosphate. ATP + D-Xylulose <=> ADP + D-Xylulose 5-phosphate (R01639, EC 2.7.1.17). Catalysed by xylulokinase: XYLB (114062392).

Further reactions
D-Glucose 1-phosphate => UDP-glucose. UTP + D-Glucose 1-phosphate <=> Diphosphate + UDP-glucose (R00289, EC 2.7.7.9). Catalysed by UTP--glucose-1-phosphate uridylyltransferase: UGP2 (114064798).
Xylitol <=> D-Xylose. Xylitol + NADP+ <=> D-Xylose + NADPH + H+ (R01431, EC 1.1.1.21). Catalysed by aldehyde reductase: 114061015, 114066469, 114066470, 114066471, 114066473.
D-Ribulose 5-phosphate <=> D-Xylulose 5-phosphate (R01529, EC 5.1.3.1). Catalysed by ribulose-phosphate 3-epimerase: RPE (114059420).
D-Ribulose <=> D-Ribulose 5-phosphate. ATP + D-Ribulose <=> ADP + D-Ribulose 5-phosphate (R01526, EC 2.7.1.47). Catalysed by D-ribulokinase: FGGY (114055176).
L-Arabitol <=> L-Arabinose. L-Arabitol + NAD+ <=> L-Arabinose + NADH + H+ (R01758, EC 1.1.1.21). Catalysed by aldehyde reductase: 114061015, 114066469, 114066470, 114066471, 114066473.
L-Arabitol <=> L-Arabinose. L-Arabitol + NADP+ <=> L-Arabinose + NADPH + H+ (R01759, EC 1.1.1.21). Catalysed by aldehyde reductase: 114061015, 114066469, 114066470, 114066471, 114066473.
D-Ribitol 5-phosphate <=> CDP-ribitol. CTP + D-Ribitol 5-phosphate <=> Diphosphate + CDP-ribitol (R02921, EC 2.7.7.40). Catalysed by D-ribitol-5-phosphate cytidylyltransferase: CRPPA (114054598).

Modules complete in this genome
Ascorbate biosynthesis, animals, glucose-1P => ascorbate (M00129)
Glucuronate pathway (uronate pathway) (M00014)
